L-ascorbate biosynthesis in Sesamum indicum

Class: Cofactor biosynthesis. Proteins placed by automatic annotation (unreviewed entries).

Member: L-gulonolactone oxidase (EC 1.1.3.8). Genes: LOC105156090 (A0A6I9SLU6), LOC105164756 (A0A6I9TG03), LOC105178927 (A0A6I9UNC6)
  L-gulono-1,4-lactone + O2 = L-ascorbate + H2O2 + H(+) [RHEA:32363]
Other members. Genes: LOC105159882 (A0A6I9T4V6)
